Organism: Vibrio proteolyticus NBRC 13287. Proteins placed by automatic annotation (unreviewed entries).

Sub-pathway: L-seryl-tRNA(Sec) from L-serine and tRNA(Sec)
Step 1 of 1: serine--tRNA ligase (EC 6.1.1.11). Genes: serS (VPR01S_02_02940, U3BH76)
  tRNA(Sec) + L-serine + ATP = L-seryl-tRNA(Sec) + AMP + diphosphate + H(+) [RHEA:42580]
  tRNA(Ser) + L-serine + ATP = L-seryl-tRNA(Ser) + AMP + diphosphate + H(+) [RHEA:12292]

Pathway: selenocysteinyl-tRNA(Sec) biosynthesis (aminoacyl-trna biosynthesis) in Vibrio proteolyticus NBRC 13287.
